# Histidine metabolism - Pseudarthrobacter defluvii
KEGG pathway pdel00340
Organism: Pseudarthrobacter defluvii (Prokaryotes > Bacteria > Actinomycetota > Pseudarthrobacter)
Projected from a reference pathway through KEGG orthologs, so not all of it need apply to this organism.
Only part of this genome's gene assignments is listed here.
Class: Metabolism > Amino acid metabolism

Histidine biosynthesis, PRPP => histidine (module M00026, complete in this genome)
(1) 5-Phospho-alpha-D-ribose 1-diphosphate <=> 1-(5-Phospho-D-ribosyl)-ATP. 1-(5-Phospho-D-ribosyl)-ATP + Diphosphate <=> ATP + 5-Phospho-alpha-D-ribose 1-diphosphate (R01071, EC 2.4.2.17). Catalysed by ATP phosphoribosyltransferase: JCQ34_08145.
(2) 1-(5-Phospho-D-ribosyl)-ATP => Phosphoribosyl-AMP. 1-(5-Phospho-D-ribosyl)-ATP + H2O <=> Phosphoribosyl-AMP + Diphosphate (R04035, EC 3.6.1.31). Catalysed by phosphoribosyl-ATP pyrophosphohydrolase: JCQ34_08140.
(3) Phosphoribosyl-AMP => 5-(5-Phospho-D-ribosylaminoformimino)-1-(5-phosphoribosyl)-imidazole-4-carboxamide. Phosphoribosyl-AMP + H2O <=> 5-(5-Phospho-D-ribosylaminoformimino)-1-(5-phosphoribosyl)-imidazole-4-carboxamide (R04037, EC 3.5.4.19). Catalysed by phosphoribosyl-AMP cyclohydrolase: hisI (JCQ34_08160).
(4) 5-(5-Phospho-D-ribosylaminoformimino)-1-(5-phosphoribosyl)-imidazole-4-carboxamide <=> N-(5'-Phospho-D-1'-ribulosylformimino)-5-amino-1-(5''-phospho-D-ribosyl)-4-imidazolecarboxamide (R04640, EC 5.3.1.16). Catalysed by phosphoribosyl isomerase A: priA (JCQ34_07110).
(5) N-(5'-Phospho-D-1'-ribulosylformimino)-5-amino-1-(5''-phospho-D-ribosyl)-4-imidazolecarboxamide => D-erythro-1-(Imidazol-4-yl)glycerol 3-phosphate. N-(5'-Phospho-D-1'-ribulosylformimino)-5-amino-1-(5''-phospho-D-ribosyl)-4-imidazolecarboxamide + L-Glutamine <=> D-erythro-1-(Imidazol-4-yl)glycerol 3-phosphate + 1-(5'-Phosphoribosyl)-5-amino-4-imidazolecarboxamide + L-Glutamate (R04558, EC 4.3.2.10). Catalysed by imidazole glycerol-phosphate synthase subunit HisF: hisF (JCQ34_08150); imidazole glycerol-phosphate synthase subunit HisH: hisH (JCQ34_07100).
(6) D-erythro-1-(Imidazol-4-yl)glycerol 3-phosphate => 3-(Imidazol-4-yl)-2-oxopropyl phosphate. D-erythro-1-(Imidazol-4-yl)glycerol 3-phosphate <=> 3-(Imidazol-4-yl)-2-oxopropyl phosphate + H2O (R03457, EC 4.2.1.19). Catalysed by imidazoleglycerol-phosphate dehydratase: hisB (JCQ34_07095).
(7) 3-(Imidazol-4-yl)-2-oxopropyl phosphate <=> L-Histidinol phosphate. L-Histidinol phosphate + 2-Oxoglutarate <=> 3-(Imidazol-4-yl)-2-oxopropyl phosphate + L-Glutamate (R03243, EC 2.6.1.9). Catalysed by histidinol-phosphate aminotransferase: hisC (JCQ34_04880), JCQ34_07090, hisC (JCQ34_16945), JCQ34_18795.
(8) L-Histidinol phosphate => L-Histidinol. L-Histidinol phosphate + H2O <=> L-Histidinol + Orthophosphate (R03013, EC 3.1.3.15). Catalysed by histidinol-phosphatase: hisN (JCQ34_12025).
(9) L-Histidinol => L-Histidinal. L-Histidinol + NAD+ <=> L-Histidinal + NADH + H+ (R03012, EC 1.1.1.23). Catalysed by histidinol dehydrogenase: hisD (JCQ34_07650).
(10) L-Histidinal => L-Histidine. L-Histidinal + H2O + NAD+ <=> L-Histidine + NADH + H+ (R01163, EC 1.1.1.23). Catalysed by histidinol dehydrogenase: hisD.

Histidine degradation, histidine => N-formiminoglutamate => glutamate (module M00045, complete in this genome)
(1) L-Histidine => Urocanate. L-Histidine <=> Urocanate + Ammonia (R01168, EC 4.3.1.3). Catalysed by histidine ammonia-lyase: hutH (JCQ34_02150).
(2) Urocanate => 4-Imidazolone-5-propanoate. 4-Imidazolone-5-propanoate <=> Urocanate + H2O (R02914, EC 4.2.1.49). Catalysed by urocanate hydratase: JCQ34_02145.
(3) 4-Imidazolone-5-propanoate => N-Formimino-L-glutamate. 4-Imidazolone-5-propanoate + H2O <=> N-Formimino-L-glutamate (R02288, EC 3.5.2.7). Catalysed by imidazolonepropionase: JCQ34_06380.
(4) N-Formimino-L-glutamate => N-Formyl-L-glutamate. Reaction R02286.
(5) N-Formyl-L-glutamate => L-Glutamate. Reaction R00525.
  Alternative to steps 4-5: N-Formimino-L-glutamate => L-Glutamate. N-Formimino-L-glutamate + H2O <=> L-Glutamate + Formamide (R02285, EC 3.5.3.8). Catalysed by formiminoglutamase: hutG (JCQ34_02200).

Further reactions
  Imidazole-4-acetaldehyde => Imidazole-4-acetate. Imidazole-4-acetaldehyde + NAD+ + H2O <=> Imidazole-4-acetate + NADH + H+ (R04065, EC 1.2.1.3). Catalysed by aldehyde dehydrogenase (NAD+): JCQ34_00495.

Modules complete in this genome
  Histidine biosynthesis, PRPP => histidine (M00026)
  Histidine degradation, histidine => N-formiminoglutamate => glutamate (M00045)
